One subsystem of ecModel_batch_curated (Yeast-Species-GEMs, ec_Dekkera_bruxellensis_GEM), a genome-scale metabolic model of Brettanomyces bruxellensis: 30 reactions and 16 genes.

1. aldehyde dehydrogenase (3-aminopropanal, NAD), EC 1.2.1.3
   3-aminopropanal + H2O + NAD => beta-alanine + 2 H+ + NADH  (cytoplasm)
   Genes: A0A3F2Y8B2_DEKBR or Dekkera_bruxellensis@Seq_3524 or A0A3F2Y1N1_DEKBR or A0A3F2Y0B8_DEKBR

2. acetaldehyde dehydrogenase, EC 1.2.1.3
   acetaldehyde + H2O + NAD => acetate + H+ + NADH  (cytoplasm)
   Genes: A0A3F2Y8B2_DEKBR or Dekkera_bruxellensis@Seq_1901 or A0A3F2Y088_DEKBR or Dekkera_bruxellensis@Seq_3524 or A0A3F2Y1N1_DEKBR or Dekkera_bruxellensis@Seq_5334 or A0A3F2Y0B8_DEKBR

3. 2-aminoadipate transaminase, EC 2.6.1.39, 2.6.1.57, 2.6.1.7
   2-oxoadipic acid + L-glutamate => 2-oxoglutarate + L-2-aminoadipate  (cytoplasm)
   Genes: A0A3F2Y4N4_DEKBR or Dekkera_bruxellensis@Seq_4663 or A0A3F2YAC1_DEKBR

4. phenylalanine transaminase, EC 2.6.1.39, 2.6.1.57
   2-oxoglutarate + L-phenylalanine => keto-phenylpyruvate + L-glutamate  (cytoplasm)
   Genes: Dekkera_bruxellensis@Seq_4663

5. phenylpyruvate decarboxylase, EC 4.1.1.43
   H+ + keto-phenylpyruvate => CO2 + phenylacetaldehyde  (cytoplasm)
   Genes: Dekkera_bruxellensis@Seq_5500 or A0A3F2Y9N5_DEKBR

6. aldehyde dehydrogenase (phenylacetaldehyde, NAD), EC 1.2.1.3
   H2O + NAD + phenylacetaldehyde => 2 H+ + NADH + phenylacetic acid  (cytoplasm)
   Genes: A0A3F2Y8B2_DEKBR or A0A3F2Y1N1_DEKBR or A0A3F2Y0B8_DEKBR

7. tryptophan transaminase, EC 2.6.1.57, 2.6.1.7
   keto-phenylpyruvate + L-tryptophan => indole-3-pyruvate + L-phenylalanine  (cytoplasm)
   Genes: A0A3F2YA20_DEKBR

8. phenylalanine transaminase, EC 2.6.1.57, 2.6.1.7
   L-phenylalanine + pyruvate => keto-phenylpyruvate + L-alanine  (cytoplasm)
   Genes: A0A3F2YA20_DEKBR

9. phenylalanine transaminase (reversible), EC 2.6.1.39, 2.6.1.57
   keto-phenylpyruvate + L-glutamate => 2-oxoglutarate + L-phenylalanine  (cytoplasm)
   Genes: Dekkera_bruxellensis@Seq_4663

10. tryptophan transaminase, EC 2.6.1.39, 2.6.1.57
   2-oxoglutarate + L-tryptophan => indole-3-pyruvate + L-glutamate  (cytoplasm)
   Genes: Dekkera_bruxellensis@Seq_4663

11. histidinol-phosphate transaminase, EC 2.6.1.9
   3-(imidazol-4-yl)-2-oxopropyl dihydrogen phosphate + L-glutamate => 2-oxoglutarate + L-histidinol phosphate  (cytoplasm)
   Genes: A0A3F2Y658_DEKBR

12. 2-aminoadipate transaminase (reversible), EC 2.6.1.39, 2.6.1.57, 2.6.1.7
   2-oxoglutarate + L-2-aminoadipate => 2-oxoadipic acid + L-glutamate  (cytoplasm)
   Genes: A0A3F2Y4N4_DEKBR or Dekkera_bruxellensis@Seq_4663 or A0A3F2YAC1_DEKBR

13. tyrosine transaminase, EC 2.6.1.39, 2.6.1.57
   3-(4-hydroxyphenyl)pyruvate + L-glutamate => 2-oxoglutarate + L-tyrosine  (cytoplasm)
   Genes: Dekkera_bruxellensis@Seq_4663

14. tyrosine transaminase (reversible), EC 2.6.1.39, 2.6.1.57
   2-oxoglutarate + L-tyrosine => 3-(4-hydroxyphenyl)pyruvate + L-glutamate  (cytoplasm)
   Genes: Dekkera_bruxellensis@Seq_4663

15. tyrosine transaminase, EC 2.6.1.57, 2.6.1.7
   3-(4-hydroxyphenyl)pyruvate + L-alanine => L-tyrosine + pyruvate  (cytoplasm)
   Genes: A0A3F2YA20_DEKBR

16. tyrosine transaminase (reversible), EC 2.6.1.57, 2.6.1.7
   L-tyrosine + pyruvate => 3-(4-hydroxyphenyl)pyruvate + L-alanine  (cytoplasm)
   Genes: A0A3F2YA20_DEKBR

17. phenylalanine transaminase (reversible), EC 2.6.1.57, 2.6.1.7
   keto-phenylpyruvate + L-alanine => L-phenylalanine + pyruvate  (cytoplasm)
   Genes: A0A3F2YA20_DEKBR

18. aspartate transaminase (reversible) (arm)
   L-glutamate + oxaloacetate => pmet_r_0216_REV  (cytoplasm)
   Genes: A0A3F2Y338_DEKBR or A0A3F2XY64_DEKBR

19. aspartate transaminase (reversible) (No1)
   4.1459e-07 prot_A0A3F2Y338 + pmet_r_0216_REV => 2-oxoglutarate + L-aspartate  (cytoplasm)
   Genes: A0A3F2Y338_DEKBR

20. aspartate transaminase (arm)
   2-oxoglutarate + L-aspartate => pmet_r_0216  (cytoplasm)
   Genes: A0A3F2Y338_DEKBR or A0A3F2XY64_DEKBR

21. aspartate transaminase (No1)
   pmet_r_0216 + 5.2411e-07 prot_A0A3F2Y338 => L-glutamate + oxaloacetate  (cytoplasm)
   Genes: A0A3F2Y338_DEKBR

22. aspartate transaminase (No2)
   pmet_r_0216 + 5.2411e-07 prot_A0A3F2XY64 => L-glutamate + oxaloacetate  (cytoplasm)
   Genes: A0A3F2XY64_DEKBR

23. L-erythro-4-hydroxyglutamate:2-oxoglutarate aminotransferase (No1)
   2-oxoglutarate + erythro-4-hydroxy-L-glutamic acid + 8.6266e-07 prot_A0A3F2Y338 => 4-hydroxy-2-oxoglutarate + L-glutamate  (cytoplasm)
   Genes: A0A3F2Y338_DEKBR

24. aspartate transaminase (reversible) (No2)
   4.1459e-07 prot_A0A3F2XY64 + pmet_r_0216_REV => 2-oxoglutarate + L-aspartate  (cytoplasm)
   Genes: A0A3F2XY64_DEKBR

25. aspartate transaminase (No1)
   L-glutamate [mitochondrion] + oxaloacetate [mitochondrion] + 4.1459e-07 prot_A0A3F2XY64 [cytoplasm] => 2-oxoglutarate [mitochondrion] + L-aspartate [mitochondrion]
   Genes: A0A3F2XY64_DEKBR

26. L-erythro-4-hydroxyglutamate:2-oxoglutarate aminotransferase (No1)
   2-oxoglutarate [mitochondrion] + erythro-4-hydroxy-L-glutamic acid [mitochondrion] + 8.6266e-07 prot_A0A3F2XY64 [cytoplasm] => 4-hydroxy-2-oxoglutarate [mitochondrion] + L-glutamate [mitochondrion]
   Genes: A0A3F2XY64_DEKBR

27. aspartate transaminase (No1)
   2-oxoglutarate [peroxisome] + L-aspartate [peroxisome] + 5.2411e-07 prot_A0A3F2Y338 [cytoplasm] => L-glutamate [peroxisome] + oxaloacetate [peroxisome]
   Genes: A0A3F2Y338_DEKBR

28. tyrosine transaminase (No1)
   3-(4-hydroxyphenyl)pyruvate [peroxisome] + L-glutamate [peroxisome] + 4.1459e-07 prot_A0A3F2Y338 [cytoplasm] => 2-oxoglutarate [peroxisome] + L-tyrosine [peroxisome]
   Genes: A0A3F2Y338_DEKBR

29. L-erythro-4-hydroxyglutamate:2-oxoglutarate aminotransferase (No1)
   2-oxoglutarate [peroxisome] + erythro-4-hydroxy-L-glutamic acid [peroxisome] + 8.6266e-07 prot_A0A3F2Y338 [cytoplasm] => 4-hydroxy-2-oxoglutarate [peroxisome] + L-glutamate [peroxisome]
   Genes: A0A3F2Y338_DEKBR

30. aspartate transaminase (reversible) (No1)
   L-glutamate [peroxisome] + oxaloacetate [peroxisome] + 4.1459e-07 prot_A0A3F2Y338 [cytoplasm] => 2-oxoglutarate [peroxisome] + L-aspartate [peroxisome]
   Genes: A0A3F2Y338_DEKBR

Genes: A0A3F2Y4N4_DEKBR, Dekkera_bruxellensis@Seq_4663, A0A3F2YAC1_DEKBR, A0A3F2Y8B2_DEKBR, Dekkera_bruxellensis@Seq_3524, A0A3F2Y1N1_DEKBR, A0A3F2Y0B8_DEKBR, A0A3F2Y658_DEKBR, Dekkera_bruxellensis@Seq_5500, A0A3F2Y9N5_DEKBR, Dekkera_bruxellensis@Seq_1901, A0A3F2Y088_DEKBR, Dekkera_bruxellensis@Seq_5334, A0A3F2YA20_DEKBR, A0A3F2Y338_DEKBR, A0A3F2XY64_DEKBR

Subsystem: Phenylalanine metabolism